Organism: Arabidopsis thaliana
Source: MapMan bin assignment (MapMan store resource 532)

Genes assigned to this bin (1):
- AT5G46220 (transmembrane protein (DUF616))

MapMan bin: Lipid metabolism > sphingolipid metabolism > sphingolipid homeostasis > ceramidase activities > alkaline ceramidase (TOD1)
Identifier: 5.4.6.1.3
Parent bin: Lipid metabolism > sphingolipid metabolism > sphingolipid homeostasis > ceramidase activities
